Burkholderia pseudomallei MSHR2543

Carbohydrate-active enzymes of this genome, by CAZy family (locus or protein name [GenBank protein]).
Taxonomy ID: 1249472
Lineage: cellular organisms; Bacteria; Pseudomonadati; Pseudomonadota; Betaproteobacteria; Burkholderiales; Burkholderiaceae; Burkholderia; pseudomallei group; Burkholderia pseudomallei
Glycoside Hydrolases (GH) in 41 proteins; GlycosylTransferases (GT) in 73 proteins; Carbohydrate Esterases (CE) in 4 proteins; Auxiliary Activitys (AA) in 4 proteins; Carbohydrate-Binding Modules (CBM) in 13 proteins

GH2 (1): BG16_2991 [AJX77631.1]
GH3 (3): BG16_5680 [AJX73735.1]; BG16_1293 [AJX79460.1]; BG16_191 [AJX79284.1]
GH8 (1): BG16_5600 [AJX75150.1]
GH13 (2): BG16_115 (TreY) [AJX79520.1]; BG16_120 (TreS) [AJX77788.1]
GH15 (1): BG16_3465 [AJX78082.1]
GH15+CBM20 (1): BG16_4072 (CgA) [AJX74039.1]
GH18+CBM5+CBM5 (1): BG16_454 [AJX78422.1]
GH20 (1): BG16_2909 [AJX78770.1]
GH23 (3): BG16_1491 [AJX76491.1]; BG16_2664 [AJX78355.1]; BG16_5541 [AJX73862.1]
GH23+CBM50+CBM50 (1): BG16_3746 [AJX78166.1]
GH24 (3): BG16_1067 [AJX76056.1]; BG16_97 [AJX76806.1]; BG16_2027 [AJX78846.1]
GH32 (1): BG16_4488 [AJX73964.1]
GH36 (1): BG16_6126 (fragment) [AJX75183.1]
GH37 (1): BG16_4618 [AJX74899.1]
GH39 (2): BG16_6017 [AJX75547.1]; BG16_251 [AJX79403.1]
GH68 (1): BG16_4489 (LsdA) [AJX74167.1]
GH73 (1): BG16_2680 (FlgJ) [AJX78149.1]
GH77 (1): BG16_116 (MalQ) [AJX76380.1]
GH79 (1): BG16_125 [AJX79468.1]
GH87 (1): BG16_3614 [AJX77644.1]
GH92 (1): BG16_4087 [AJX74045.1]
GH102 (1): BG16_1921 [AJX77985.1]
GH103 (1): BG16_1379 (MltB) [AJX76676.1]
GH176 (1): BG16_4582 [AJX74314.1]
GHnc (4): BG16_4718 [AJX75285.1]; BG16_2391 [AJX77407.1]; BG16_2222 (RlpA) [AJX79389.1]; BG16_830 [AJX78369.1]
GHnc+GH13 (1): BG16_121 [AJX76219.1]
GT1 (2): BG16_4481 [AJX74635.1]; BG16_5360 [AJX74074.1]
GT2 (19): BG16_1539 [AJX77085.1]; BG16_4372 [AJX74138.1]; BG16_6060 [AJX75462.1]; BG16_4685 [AJX74145.1]; BG16_3483 [AJX76508.1]; BG16_793 [AJX76178.1]; BG16_4484 [AJX75719.1]; BG16_5862 [AJX74773.1]; BG16_6244 [AJX74215.1]; BG16_3816 [AJX75268.1]; BG16_5357 [AJX74558.1]; BG16_6227 [AJX73435.1]; BG16_4368 [AJX74909.1]; BG16_5595 (BcsA) [AJX75473.1]; BG16_1019 [AJX76510.1]; BG16_1537 [AJX77031.1]; BG16_3811 [AJX74134.1]; BG16_1530 [AJX79060.1]; BG16_1540 [AJX77415.1]
GT2+GT2 (1): BG16_1538 [AJX77818.1]
GT4 (17): BG16_2984 [AJX76956.1]; BG16_5859 [AJX74741.1]; BG16_1665 [AJX79123.1]; BG16_3000 [AJX77694.1]; BG16_3807 [AJX75540.1]; BG16_821 [AJX78392.1]; BG16_5858 [AJX74247.1]; BG16_1274 [AJX78508.1]; BG16_3814 [AJX74137.1]; BG16_3481 [AJX76910.1]; BG16_2987 [AJX78441.1]; BG16_3478 [AJX77516.1]; BG16_1670 (fragment) [AJX77292.1]; BG16_1531 [AJX79375.1]; BG16_3571 [AJX78065.1]; BG16_1635 [AJX76514.1]; BG16_2258 [AJX77214.1]
GT4+GT4 (1): BG16_5709 [AJX73930.1]
GT9 (7): BG16_3479 [AJX78317.1]; BG16_1450 (WaaC) [AJX76342.1]; BG16_1527 (WaaC) [AJX76419.1]; BG16_3818 [AJX75258.1]; BG16_3149 (WaaF) [AJX76259.1]; BG16_3482 [AJX78619.1]; BG16_3815 [AJX74502.1]
GT19 (1): BG16_942 (LpxB) [AJX77352.1]
GT20 (2): BG16_1276 (OtsA) [AJX77428.1]; BG16_3400 (OtsA) [AJX76758.1]
GT21 (2): BG16_2695 [AJX77345.1]; BG16_1265 [AJX78055.1]
GT25 (1): BG16_2058 [AJX79265.1]
GT28 (1): BG16_1894 (MurG) [AJX77737.1]
GT30 (1): BG16_1525 [AJX77462.1]
GT41 (1): BG16_2268 [AJX78407.1]
GT51 (6): BG16_3870 [AJX75200.1]; BG16_4173 [AJX75808.1]; BG16_4821 (PbpC) [AJX74458.1]; BG16_1840 (MtgA) [AJX77259.1]; BG16_2118 [AJX78168.1]; BG16_898 [AJX79404.1]
GT60 (1): BG16_4032 [AJX73539.1]
GT83 (1): BG16_790 [AJX78145.1]
GT104 (1): BG16_1290 [AJX79329.1]
GT107+GT107 (1): BG16_1671 (fragment) [AJX78916.1]
GT112 (1): BG16_5507 [AJX75070.1]
GT119 (2): BG16_1895 (FtsW) [AJX76561.1]; BG16_2582 (MrdB) [AJX78538.1]
GT121 (1): BG16_3480 [AJX78092.1]
GTnc (3): BG16_5861 [AJX73656.1]; BG16_1636 [AJX79417.1]; BG16_4370 (fragment) [AJX75832.1]
CE4 (1): BG16_912 [AJX78971.1]
CE9 (1): BG16_2904 (NagA) [AJX75889.1]
CE11 (2): BG16_1650 [AJX78546.1]; BG16_1887 (LpxC) [AJX76033.1]
AA10 (2): BG16_2287 [AJX76359.1]; BG16_4437 [AJX75679.1]
CBM13+CBM13+AA5 (2): BG16_5672 [AJX74743.1]; BG16_139 (fragment) [AJX78480.1]
CBM48+GH13 (3): BG16_117 (TreZ) [AJX77030.1]; BG16_119 (GlgB) [AJX76431.1]; BG16_118 (GlgX) [AJX76803.1]
CBM50 (5): BG16_761 [AJX79411.1]; BG16_4956 [AJX75567.1]; BG16_5775 [AJX74857.1]; BG16_27 [AJX76154.1]; BG16_816 [AJX76351.1]